MapMan bin: Solute transport > porins > outer membrane porin (OEP37)
Species: Trochodendron aralioides
Database: MapMan bin assignment (PLAZA 5.0)
Identifier: 24.4.5
Parent bin: Solute transport > porins

Genes assigned to this bin (2):
- TAR362G0528
- TAR362G0479
